# Carbon fixation in photosynthetic organisms - Sulfurospirillum halorespirans
KEGG pathway shal00710
Organism: Sulfurospirillum halorespirans (Prokaryotes > Bacteria > Campylobacterota > Sulfurospirillum)
Projected from a reference pathway through KEGG orthologs, so not all of it need apply to this organism.
Class: Metabolism > Energy metabolism

## Reductive pentose phosphate cycle (Calvin cycle) (module M00165, partly present)
Step 1: CO2 + D-Ribulose 1,5-bisphosphate => 3-Phospho-D-glycerate. Reaction R00024. No gene is listed for this step.
Step 2: 3-Phospho-D-glycerate => 3-Phospho-D-glyceroyl phosphate. ATP + 3-Phospho-D-glycerate <=> ADP + 3-Phospho-D-glyceroyl phosphate (R01512, EC 2.7.2.3). Catalysed by phosphoglycerate kinase: SHALO_0572.
Step 3: 3-Phospho-D-glyceroyl phosphate => D-Glyceraldehyde 3-phosphate. D-Glyceraldehyde 3-phosphate + Orthophosphate + NAD+ <=> 3-Phospho-D-glyceroyl phosphate + NADH + H+ (R01061, EC 1.2.1.12). Catalysed by glyceraldehyde 3-phosphate dehydrogenase (phosphorylating): SHALO_0571.
Step 4: D-Glyceraldehyde 3-phosphate <=> Glycerone phosphate (R01015, EC 5.3.1.1). Catalysed by triosephosphate isomerase (TIM): SHALO_0573.
Step 5: D-Glyceraldehyde 3-phosphate + Glycerone phosphate => D-Fructose 1,6-bisphosphate. D-Fructose 1,6-bisphosphate <=> Glycerone phosphate + D-Glyceraldehyde 3-phosphate (R01068, EC 4.1.2.13). Catalysed by fructose-bisphosphate aldolase, class II: SHALO_1694.
Step 6: D-Fructose 1,6-bisphosphate => D-Fructose 6-phosphate. D-Fructose 1,6-bisphosphate + H2O <=> D-Fructose 6-phosphate + Orthophosphate (R00762, EC 3.1.3.11). Catalysed by fructose-1,6-bisphosphatase I: SHALO_0880.
Step 7: D-Fructose 6-phosphate + D-Glyceraldehyde 3-phosphate <=> D-Erythrose 4-phosphate + D-Xylulose 5-phosphate (R01067, EC 2.2.1.1). Catalysed by transketolase: SHALO_2401.
Step 8: D-Erythrose 4-phosphate + Glycerone phosphate => Sedoheptulose 1,7-bisphosphate. Sedoheptulose 1,7-bisphosphate <=> Glycerone phosphate + D-Erythrose 4-phosphate (R01829, EC 4.1.2.13). Catalysed by fructose-bisphosphate aldolase, class II: SHALO_1694.
Step 9: From the product of step 7: D-Erythrose 4-phosphate + D-Fructose 6-phosphate => Sedoheptulose 7-phosphate + D-Glyceraldehyde 3-phosphate. Sedoheptulose 7-phosphate + D-Glyceraldehyde 3-phosphate <=> D-Erythrose 4-phosphate + D-Fructose 6-phosphate (R08575, EC 2.2.1.2). Catalysed by transaldolase: SHALO_0251.
Step 10: From the product of step 8: Sedoheptulose 1,7-bisphosphate => Sedoheptulose 7-phosphate. Reaction R01845. No gene is listed for this step.
Step 11: Sedoheptulose 7-phosphate + D-Glyceraldehyde 3-phosphate <=> D-Ribose 5-phosphate + D-Xylulose 5-phosphate (R01641, EC 2.2.1.1). Catalysed by transketolase: SHALO_2401.
Step 12: D-Ribose 5-phosphate <=> D-Ribulose 5-phosphate (R01056, EC 5.3.1.6). Catalysed by ribose 5-phosphate isomerase B: SHALO_1100.
Step 13: From the product of step 11: D-Xylulose 5-phosphate => D-Ribulose 5-phosphate. D-Ribulose 5-phosphate <=> D-Xylulose 5-phosphate (R01529, EC 5.1.3.1). Catalysed by ribulose-phosphate 3-epimerase: SHALO_1988.
Step 14: D-Ribulose 5-phosphate => D-Ribulose 1,5-bisphosphate. Reaction R01523. No gene is listed for this step.

## Further reactions
* Oxaloacetate => (S)-Malate. (S)-Malate + NAD+ <=> Oxaloacetate + NADH + H+ (R00342, EC 1.1.1.37). Catalysed by malate dehydrogenase: SHALO_1420.
* Oxaloacetate => Phosphoenolpyruvate. ATP + Oxaloacetate <=> ADP + Phosphoenolpyruvate + CO2 (R00341, EC 4.1.1.49). Catalysed by phosphoenolpyruvate carboxykinase (ATP): SHALO_0795.
* (S)-Malate <=> Pyruvate + CO2. (S)-Malate + NADP+ <=> Pyruvate + CO2 + NADPH + H+ (R00216, EC 1.1.1.40). Catalysed by malate dehydrogenase (oxaloacetate-decarboxylating)(NADP+): SHALO_2895.
